GMP biosynthesis via salvage pathway in Agrobacterium oryzihabitans

Class: Purine metabolism. Proteins placed by automatic annotation (unreviewed entries).

Sub-pathway: GMP from guanine
Step 1 of 1: hypoxanthine phosphoribosyltransferase (EC 2.4.2.8); xanthine phosphoribosyltransferase (EC 2.4.2.22). Genes: gpt (G3A56_01445, A0A7L5BD58)
  IMP + diphosphate = hypoxanthine + 5-phospho-alpha-D-ribose 1-diphosphate [RHEA:17973]
  GMP + diphosphate = guanine + 5-phospho-alpha-D-ribose 1-diphosphate [RHEA:25424]
  XMP + diphosphate = xanthine + 5-phospho-alpha-D-ribose 1-diphosphate [RHEA:10800]
